Tyrosine metabolism - Pyrococcus furiosus DSM 3638
KEGG pathway pfu00350
Organism: Pyrococcus furiosus DSM 3638 (Prokaryotes > Archaea > Methanobacteriota > Pyrococcus)
The steps and any description are KEGG's general ones. This genome's genes are matched to them by orthology.
Class: Metabolism > Amino acid metabolism

Reactions
L-Tyrosine <=> 3-(4-Hydroxyphenyl)pyruvate. L-Tyrosine + 2-Oxoglutarate <=> 3-(4-Hydroxyphenyl)pyruvate + L-Glutamate (R00734, EC 2.6.1.1, 2.6.1.9). Catalysed by aspartate aminotransferase: PF0522, PF1702; histidinol-phosphate aminotransferase: PF0293, PF1665.
L-Tyrosine => Tyramine. L-Tyrosine <=> Tyramine + CO2 (R00736, EC 4.1.1.25). Catalysed by tyrosine decarboxylase / aspartate 1-decarboxylase: PF1159.
3,4-Dihydroxyphenylethyleneglycol <=> 3,4-Dihydroxymandelaldehyde. 3,4-Dihydroxyphenylethyleneglycol + NAD+ <=> 3,4-Dihydroxymandelaldehyde + NADH + H+ (R04880, EC 1.1.1.1). Catalysed by alcohol dehydrogenase: PF0075.
